Organism: Diceros bicornis minor. Proteins placed by automatic annotation (unreviewed entries).

Sub-pathway: UMP from uridine
Step 1 of 1: uridine/cytidine kinase (EC 2.7.1.48). Genes: HPG69_010639 (A0A7J7EWS9), HPG69_008243 (A0A7J7F0J2)
  uridine + ATP = UMP + ADP + H(+) [RHEA:16825]
  cytidine + ATP = CMP + ADP + H(+) [RHEA:24674]
Step 1 of 1: uridine/cytidine kinase (EC 2.7.1.48). Genes: HPG69_014680 (A0A7J7EZ57)
  cytidine + ATP = CMP + ADP + H(+) [RHEA:24674]
  uridine + ATP = UMP + ADP + H(+) [RHEA:16825]

Pathway: UMP biosynthesis via salvage pathway (pyrimidine metabolism) in Diceros bicornis minor.
